EMBL GEMs Buchnera aphidicola str Bp Baizongia pistaciae, a genome-scale metabolic model of Buchnera aphidicola str Bp Baizongia pistaciae: subsystems with one or two reactions
The model file names no subsystems; reactions are grouped by the subsystem or pathway that their identifiers have in BiGG, VMH, KEGG or MetaCyc, so a group may be only a fragment of its pathway.

Amino acids and related molecules
1. Acetylornithine deacetylase, EC 3.5.1.14, 3.5.1.16
   N2-Acetyl-L-ornithine + H2O -> Acetate + L Ornithine  (cytosol)
2. Ornithine carbamoyltransferase, EC 2.1.3.3
   Carbamoyl phosphate + L Ornithine <-> L-Citrulline + H+ + Phosphate  (cytosol)

IMP Biosynthesis
1. Phosphoribosylaminoimidazole carboxylase, EC 4.1.1.21
   5-amino-1-(5-phospho-D-ribosyl)imidazole + CO2 <-> 5-amino-1-(5-phospho-D-ribosyl)imidazole-4-carboxylate + H+  (cytosol)

Citric Acid Cycle
1. 2-Oxogluterate dehydrogenase, EC 2.3.1.61
   2-Oxoglutarate + CoA + NAD+ -> CO2 + NADH + Succinyl-CoA  (cytosol)
   Genes: WP_011091406.1 and WP_011091407.1 and WP_079172730.1

Aromatic Compound degradation
1. Benzoylsuccinyl-CoA thiolase
   CoA + 4 H+ + O-Succinylbenzoyl-CoA <-> Succinyl-CoA + Benzoyl-CoA  (cytosol)
2. Succinyl:benzoate CoA transferase
   4 H+ + Succinyl-CoA + Benzoate <-> Succinate + Benzoyl-CoA  (cytosol)

Nitrogen metabolism
1. Carbamate kinase, EC 2.7.2.2
   ATP + CO2 + Ammonium <-> ADP + Carbamoyl phosphate + 2 H+  (cytosol)
2. Nitrite Reductase (Menaquinole-8, periplasm)
   3 Menaquinol 8 [cytosol] + 2 H+ [periplasm] + Nitrite [periplasm] -> 3 Menaquinone 8 [cytosol] + 2 H2O [periplasm] + Ammonium [periplasm]

Nucleotides
1. Adenylate kinase
   CMP + CTP <-> 2 CDP  (cytosol)
   Genes: WP_011091539.1
2. Adenylate kinase
   CTP + DCMP <-> CDP + DCDP  (cytosol)
   Genes: WP_011091539.1

Tetrahydrobiopterin
1. 6,7-dihydropteridine reductase, EC 1.5.1.34
   H+ + NADH + 6,7-Dihydrobiopterin -> NAD+ + Tetrahydrobiopterin  (cytosol)

Fatty acid synthesis
1. Fatty acid biosynthesis (n-C14:1)
   Dodecanoyl-ACP (n-C12:0ACP) + 2 H+ + Malonyl-[acyl-carrier protein] + NADPH -> Acyl carrier protein + CO2 + H2O + NADP+ + Cis-tetradec-7-enoyl-[acyl-carrier protein] (n-C14:1)  (cytosol)

Energy Metabolism
1. Quinon:iron(III) oxidoreductase
   2 Fe3+ [extracellular space] + Ubiquinol [cytosol] -> 2 Fe2+ [extracellular space] + 2 H+ [extracellular space] + Ubiquinone [cytosol]
2. NADH dehydrogenase
   3 H+ [cytosol] + NADH [cytosol] + Ubiquinone [cytosol] -> NAD+ [cytosol] + 2 H+ [extracellular space] + Ubiquinol [cytosol]
   Genes: WP_011091244.1

Iron uptake and metabolism
1. Flavodoxin reductase (NADPH)
   2 Flavodoxin semi oxidized + NADPH -> 2 Flavodoxin reduced + H+ + NADP+  (cytosol)
   Genes: WP_011091403.1 and WP_011091630.1

Glycine and Serine Metabolism
1. Glycine hydroxymethyltransferase, reversible, EC 2.1.2.1
   L-Serine + 5,6,7,8-Tetrahydrofolate <-> Glycine + H2O + 5,10-Methylenetetrahydrofolate  (cytosol)
   Genes: WP_011091394.1
2. Glycine C-acetyltransferase, EC 2.3.1.37
   Acetyl-CoA + Glycine <-> L-2-Amino-3-oxobutanoate + CoA  (cytosol)

Methylglyoxal Metabolism
1. Hydroxyacylglutathione hydrolase, EC 3.1.2.6
   H2O + (R)-S-Lactoylglutathione -> Reduced glutathione + H+ + D-Lactate  (cytosol)
   Genes: WP_011091357.1
2. Methylglyoxal synthase, EC 4.2.3.3
   Dihydroxyacetone phosphate -> Methylglyoxal + Phosphate  (cytosol)
   Genes: none (spontaneous)

Calvin cycle/Pentose phosphate pathway
1. Glyoxalase I; Ni-dependent, EC 4.4.1.5
   (R)-S-Lactoylglutathione <-> Reduced glutathione + Methylglyoxal  (cytosol)

Butanoate metabolism
1. HCO3 equilibration reaction, EC 4.2.1.1
   CO2 + H2O <-> H+ + Bicarbonate  (cytosol)
   Genes: none (spontaneous)

Polyprenyl Metabolism
1. 2C-methyl-D-erythritol 2,4 cyclodiphosphate dehydratase
   2-C-methyl-D-erythritol 2,4-cyclodiphosphate + H+ -> 1-hydroxy-2-methyl-2-(E)-butenyl 4-diphosphate + H2O  (cytosol)
   Genes: WP_050703094.1

Inositol phosphate metabolism
1. Myo Inositol 1 phosphate synthase, EC 5.5.1.4
   D-Glucose 6-phosphate -> 1D-myo-Inositol 1-phosphate  (cytosol)

Oxidoreduction of electron transfer metabolites
1. NADH dehydrogenase (ubiquinone-8 & 3.5 protons), EC 1.6.5.3
   4.5 H+ [cytosol] + NADH [cytosol] + Ubiquinone-8 [cytosol] -> NAD+ [cytosol] + Ubiquinol-8 [cytosol] + 3.5 H+ [extracellular space]
   Genes: WP_011091278.1 and WP_011091279.1 and WP_011091280.1 and WP_011091281.1 and WP_011091282.1 and WP_011091283.1 and WP_011091284.1 and WP_011091285.1 and WP_011091286.1 and WP_011091287.1 and WP_011091288.1 and WP_011091289.1 and WP_011091290.1
2. Succinyl-coA reductase (NADPH), EC 1.2.1.76
   H+ + NADPH + Succinyl-CoA <-> CoA + NADP+ + Succinic semialdehyde  (cytosol)

Inorganic Ion Transport and Metabolism
1. Ammonia reversible transport (periplasm)
   Ammonium [periplasm] <-> Ammonium [cytosol]
   Genes: none (spontaneous)
2. Phosphate reversible transport via symport (periplasm)
   H+ [periplasm] + Phosphate [periplasm] <-> H+ [cytosol] + Phosphate [cytosol]
   Genes: WP_011091634.1

Biomass and maintenance functions
1. Nucleoside-triphosphatase (ATP), EC 3.6.4.9
   ATP + H2O -> ADP + H+ + Phosphate  (cytosol)
   Genes: WP_011091277.1 or WP_011091465.1
2. ATP maintenance requirement, EC 3.6.1.15, 3.6.1.3, 3.6.1.5
   ATP + H2O -> ADP + H+ + Phosphate  (cytosol)
   Genes: none (spontaneous)

Nitrite metabolism
1. NTRARz
   Nitrate + Reduced thioredoxin -> H2O + Nitrite + Oxidized thioredoxin  (cytosol)
   Genes: WP_011091305.1

Homogentisate Pathway
1. L-Phenylalanine,tetrahydrobiopterin:oxygen oxidoreductase (4-hydroxylating) Phenylalanine, tyrosine and tryptophan biosynthesis EC:1.14.16.1
   O2 + L-Phenylalanine + Tetrahydrobiopterin -> H2O + L-Tyrosine + 6,7-Dihydrobiopterin  (cytosol)

Amino Acid Metabolism
1. Pyridoxal-5-phosphate synthase
   Glyceraldehyde 3-phosphate + L-Glutamine + Alpha-D-Ribose 5-phosphate -> L-Glutamate + H+ + 3 H2O + Phosphate + Pyridoxal 5'-phosphate  (cytosol)

Anaplerotic Reactions
1. Inorganic diphosphatase, EC 3.6.1.1
   H2O + Diphosphate -> H+ + 2 Phosphate  (cytosol)
   Genes: WP_011091219.1

Pyridoxine Metabolism
1. Pyridoxal oxidase, EC 1.4.3.5
   2 Hydrogen peroxide + Pyridoxamine -> 2 H2O + Ammonium + 0.5 O2 + Pyridoxal  (cytosol)

Glycine, serine, alanine, and threonine metabolism
1. L-allo-Threonine Aldolase, EC 4.1.2.5
   L-Allo-threonine -> Acetaldehyde + Glycine  (cytosol)
   Genes: WP_011091394.1
2. Threonine aldolase, EC 4.1.2.5
   L-Threonine -> Acetaldehyde + Glycine  (cytosol)
   Genes: WP_011091394.1

Sulfur metabolism
1. Thiosulfate Reductase, EC 2.8.1.3
   2 Reduced glutathione + Thiosulfate <-> Oxidized glutathione + Hydrogen sulfide + Sulfite  (cytosol)